Purine biosynthesis in Ferriphaselus amnicola OYT1

Genome GCF_000974685.2 (Betaproteobacteria); 16 of 20 orthologous groups present.

- PurF, Glutamine phosphoribosylpyrophosphate amidotransferase (COG0034; EC 2.4.2.14): OYT1_RS03785 (WP_062626826.1, 508 aa)
- PurD, Phosphoribosylamine-glycine ligase (COG0151; EC 6.3.4.13): OYT1_RS01525 (WP_062625664.1, 423 aa)
- PurN, Folate-dependent phosphoribosylglycinamide formyltransferase (COG0299; EC 2.1.2.2): OYT1_RS10375 (WP_062626291.1, 212 aa)
- PurT, Formate-dependent phosphoribosylglycinamide formyltransferase (COG0027; EC 2.1.2.-): OYT1_RS10105 (WP_172588539.1, 402 aa)
- PurU, Formyltetrahydrofolate hydrolase (COG0788; EC 3.5.1.10): OYT1_RS00240 (WP_062627230.1, 282 aa)
- PurL1, Phosphoribosylformylglycinamidine (FGAM) synthase, synthetase domain (COG0046; EC 6.3.5.3): OYT1_RS09535 (WP_062626136.1, 1298 aa)
- PurL2, Phosphoribosylformylglycinamidine (FGAM) synthase, glutamine amidotransferase domain (COG0047; EC 6.3.5.3): OYT1_RS09535 (WP_062626136.1, 1298 aa)
- PurM, Phosphoribosylaminoimidazole (AIR) synthetase (COG0150; EC 6.3.3.1): OYT1_RS10360 (WP_062626288.1, 346 aa)
- PurE, Phosphoribosylcarboxyaminoimidazole (NCAIR) mutase (COG0041; EC 5.4.99.18): OYT1_RS00250 (WP_062627228.1, 163 aa)
- PurC, Phosphoribosylaminoimidazole-succinocarboxamide (SAICAR) synthase (COG0152; EC 6.3.2.6): OYT1_RS00255 (WP_088178228.1, 293 aa)
- PurB, Adenylosuccinate lyase (COG0015; EC 4.3.2.2): OYT1_RS11655 (WP_062626661.1, 456 aa)
- PurH, Phosphoribosylaminoimidazolecarboxamide formyltransferase (AICAR transformylase) (COG0138; EC 2.1.2.3): OYT1_RS01515 (WP_062625666.1, 521 aa), OYT1_RS08620 (WP_062625972.1, 1073 aa)
- PurA, Adenylosuccinate synthase (COG0104; EC 6.3.4.4): OYT1_RS03855 (WP_062627023.1, 436 aa)
- GuaB, IMP dehydrogenase/GMP reductase (COG0516; EC 1.1.1.205): OYT1_RS08225 (WP_062625902.1, 486 aa)
- GuaA1, GMP synthase, glutamine amidotransferase domain (COG0518; EC 6.3.5.2): OYT1_RS08220 (WP_062625901.1, 526 aa), OYT1_RS09215 (WP_062626394.1, 235 aa)
- GuaA2, GMP synthase, PP-ATPase domain/subunit (COG0519; EC 6.3.5.2): OYT1_RS08220 (WP_062625901.1, 526 aa)
Not found in this genome: PurS (COG1828), PurK (COG0026), PurP (COG1759), PurO (COG3363)
